Piscirickettsia salmonis PM31429B
=================================

Carbohydrate-active enzymes of this genome, by CAZy family (locus or protein name [GenBank protein]).
Taxonomy ID: 1238
Lineage: cellular organisms; Bacteria; Pseudomonadati; Pseudomonadota; Gammaproteobacteria; Thiotrichales; Piscirickettsiaceae; Piscirickettsia
Glycoside Hydrolases (GH) in 12 proteins; GlycosylTransferases (GT) in 22 proteins; Carbohydrate Esterases (CE) in 3 proteins; Carbohydrate-Binding Modules (CBM) in 2 proteins

GH3
  AVM74_09730 [APS77053.1]
  AVM74_15460 [APS78039.1]
GH17
  AVM74_03970 [APS76057.1]
GH23
  AVM74_02430 [APS75797.1]
GH23+CBM50+CBM50+CBM50+CBM50+CBM50
  AVM74_01615 [APS75656.1]
GH32
  AVM74_14790 [APS77922.1]
GH73
  AVM74_03660 [APS76002.1]
GH103
  AVM74_07960 [APS76749.1]
GHnc
  AVM74_00030 [APS75383.1]
  AVM74_03285 [APS75937.1]
  AVM74_04030 [APS76067.1]
  AVM74_06035 [APS76416.1]
GT2
  AVM74_05875 [APS76388.1]
  AVM74_06535 [APS76508.1]
  AVM74_10495 [APS77180.1]
  AVM74_09420 [APS77002.1]
  AVM74_05880 [APS78172.1]
GT4
  AVM74_10510 [APS77183.1]
  AVM74_10505 [APS77182.1]
  AVM74_12135 [APS77468.1]
  AVM74_12150 [APS77469.1]
GT9
  AVM74_05885 [APS76389.1]
  AVM74_05890 (fragment) [APS78173.1]
GT19
  AVM74_13650 [APS77735.1]
GT28
  AVM74_09875 (MurG) [APS78220.1]
GT30
  AVM74_05865 [APS76386.1]
GT41
  AVM74_04215 [APS76100.1]
  AVM74_15565 [APS78058.1]
GT51
  AVM74_09280 [APS76978.1]
  AVM74_08605 [APS76863.1]
GT83
  AVM74_06550 [APS76510.1]
GT119
  AVM74_09880 [APS77079.1]
  AVM74_07965 [APS78194.1]
GTnc
  AVM74_12190 [APS77477.1]
CE4
  AVM74_07905 (fragment) [APS76739.1]
  AVM74_07910 (fragment) [APS76740.1]
CE11
  AVM74_09845 [APS77074.1]
CBM50
  AVM74_00765 [APS75509.1]